MapMan bin: Redox homeostasis > ascorbate-based redox regulation > ascorbate metabolism > L-galactose biosynthesis pathway > L-galactose-1-phosphate phosphatase (VTC4)
Species: Chenopodium quinoa
Database: MapMan bin assignment (PLAZA 5.0)
Identifier: 10.5.6.1.6
Parent bin: Redox homeostasis > ascorbate-based redox regulation > ascorbate metabolism > L-galactose biosynthesis pathway

Genes assigned to this bin (2):
- LOC110731241 (inositol monophosphatase-like)
- AUR62012811
